A KEGG organism pathway
Organism: Rhizobium tumorigenes (Prokaryotes > Bacteria > Alphaproteobacteria > Rhizobium)
The steps and any description are KEGG's general ones. This genome's genes are matched to them by orthology.

Interactions and regulation (reference wiring, genes placed by orthology)
  Key: -> activation, -| inhibition, => induced expression, =| repressed expression, --- binding, -+- dissociation, ..> indirect effect, -/- lost interaction, ... state change.
  PR017_07370 [iscS] -> sseA
  PR017_07370 [iscS] -> PR017_14055 [tusA]
  moaD --- PR017_13125 [moeB]
  moaD -> PR017_04390 [MOCS2B]
  PR017_07370 [iscS] -> PR017_13125 [moeB]

Genes
  PR017_07370: cysteine desulfurase family protein [K04487; EC 2.8.1.7]
  sseA (PR017_05940): 3-mercaptopyruvate sulfurtransferase [K01011; EC 2.8.1.1, 2.8.1.2]
  PR017_14055: sulfurtransferase TusA family protein [K04085; EC 2.8.1.-]
  mnmA (PR017_23660): tRNA 2-thiouridine(34) synthase MnmA [K00566; EC 2.8.1.13]
  PR017_04390: molybdenum cofactor biosynthesis protein MoaE [K03635; EC 2.8.1.12]
  moaA (PR017_07900): GTP 3',8-cyclase MoaA [K03639; EC 4.1.99.22]
  moaD (PR017_04395): molybdopterin converting factor subunit 1 [K03636]
  PR017_13125: molybdopterin-synthase adenylyltransferase MoeB [K21029; EC 2.7.7.80]
  moaC (PR017_06700): cyclic pyranopterin monophosphate synthase MoaC [K03637; EC 4.6.1.17]
  moaB (PR017_02035): molybdenum cofactor biosynthesis protein [K03638; EC 2.7.7.75]
  thiS (PR017_18360): sulfur carrier protein ThiS [K03154]

This pathway is Sulfur relay system - Rhizobium tumorigenes.
KEGG pathway rtu04122
Class: Genetic Information Processing > Folding, sorting and degradation
